Hexose metabolism in Paraburkholderia piptadeniae

Class: Carbohydrate metabolism. Proteins placed by automatic annotation (unreviewed entries).

Member: aldose 1-epimerase (EC 5.1.3.3). Genes: galM (BN2476_750029, A0A1N7SRV1)
  alpha-D-glucose = beta-D-glucose [RHEA:10264]
